RNA processing > pre-mRNA splicing > U2-type-intron-specific major spliceosome > U1 small nuclear ribonucleoprotein particle (snRNP) > accessory protein activities > pre-mRNA-processing protein (PRP39)
Selaginella moellendorffii, MapMan bin assignment (PLAZA 5.0)

Identifier: 16.2.1.1.5.3
Parent bin: RNA processing > pre-mRNA splicing > U2-type-intron-specific major spliceosome > U1 small nuclear ribonucleoprotein particle (snRNP) > accessory protein activities

Genes assigned to this bin (2):
- SMO165G0070
- SMO356G0255
